One subsystem of Xam_Biomass&Xanthan(completed_feb21)_model (davidoctaviobotero/Xpm_metabolic_model), a genome-scale metabolic model of Xanthomonas phaseoli pv. manihotis str. CIO151: 5 reactions and 8 genes.
The model file names no subsystems; reactions are grouped by the subsystem or pathway that their identifiers have in BiGG, VMH, KEGG or MetaCyc, so a group may be only a fragment of its pathway.

1. 3,4-Dihydroxyphenylethyleneglycol NAD+ oxidoreductase, EC 1.1.1.1
   3,4-Dihydroxymandelaldehyde + H+ + NADH <=> 3,4-Dihydroxyphenylethyleneglycol + NAD+  (cytosol)
   Genes: 1185660.4.peg.29 or 1185660.4.peg.180 or 1185660.4.peg.3115 or 1185660.4.peg.3035 or 1185660.4.peg.2389

2. 4 Hydroxyphenylpyruvateoxygen oxidoreductase, EC 1.13.11.27
   2-Hydroxy-3-(4-hydroxyphenyl)propenoate + O2 => CO2 + Homogentisate C8H7O4  (cytosol)
   Genes: 1185660.4.peg.424 or 1185660.4.peg.424

3. Homogentisateoxygen 1 2 oxidoreductase  decyclizing, EC 1.13.11.5
   Homogentisate C8H7O4 + O2 => 4 Maleylacetoacetate C8H6O6 + H+  (cytosol)
   Genes: 1185660.4.peg.426

4. 3-Hydroxy-L-tyrosine carboxy-lyase, EC 4.1.1.28
   CO2 + Dopamine <=> 3,4-Dihydroxy-L-phenylalanine + H+  (cytosol)
   Genes: 1185660.4.peg.850

5. L-Tyrosine carboxy-lyase, EC 4.1.1.25, 4.1.1.28
   H+ + L-Tyrosine => CO2 + Tyramine  (cytosol)
   Genes: 1185660.4.peg.850

Subsystem: Tyrosine metabolism